CDP-diacylglycerol biosynthesis in Cryptococcus deneoformans JEC21

Class: Phospholipid metabolism. Proteins placed by automatic annotation (unreviewed entries).

Sub-pathway: CDP-diacylglycerol from sn-glycerol 3-phosphate
Step 3 of 3: phosphatidate cytidylyltransferase (EC 2.7.7.41). Genes: CND00990 (Q5KJ16)
  a 1,2-diacyl-sn-glycero-3-phosphate + CTP + H(+) = a CDP-1,2-diacyl-sn-glycerol + diphosphate [RHEA:16229]

Not placed at a step:
Other members. Genes: CNJ01030 (Q5KAN9)
